Xam_rpfCGH_CSM_DEGs_workspace (davidoctaviobotero/Xpm_metabolic_model): Glycerophospholipid metabolism
Organism: Xanthomonas phaseoli pv. manihotis str. CIO151
63 reactions and 17 genes.
The model file names no subsystems; reactions are grouped by the subsystem or pathway that their identifiers have in BiGG, VMH, KEGG or MetaCyc, so a group may be only a fragment of its pathway.

1. CDP-diacylglycerol synthetase (n-C14:0) (DASYN140), EC 2.7.7.41
   Diphosphate + CDP-1,2-ditetradecanoylglycerol <-> H+ + 1,2-ditetradecanoyl-sn-glycerol 3-phosphate + CTP C9H12N3O14P3  (cytosol)
   Genes: 1185660.4.peg.503 or 1185660.4.peg.1658

2. CDP-diacylglycerol synthetase (n-C12:0) (DASYN120), EC 2.7.7.41
   Diphosphate + CDP-1,2-didodecanoylglycerol <-> 1,2-didodecanoyl-sn-glycerol 3-phosphate + CTP C9H12N3O14P3  (cytosol)
   Genes: 1185660.4.peg.503 or 1185660.4.peg.1658

3. CDP-diacylglycerol synthetase (n-C14:1) (DASYN141), EC 2.7.7.41
   Diphosphate + CDP-1,2-ditetradec-7-enoylglycerol <-> 1,2-ditetradec-7-enoyl-sn-glycerol 3-phosphate + CTP C9H12N3O14P3  (cytosol)
   Genes: 1185660.4.peg.1658 or 1185660.4.peg.503

4. CDP-diacylglycerol synthetase (n-C16:0) (DASYN160), EC 2.7.7.41
   Diphosphate + CDP-1,2-dihexadecanoylglycerol <-> H+ + 1,2-dihexadecanoyl-sn-glycerol 3-phosphate + CTP C9H12N3O14P3  (cytosol)
   Genes: 1185660.4.peg.1658 or 1185660.4.peg.503

5. CDP-diacylglycerol synthetase (n-C16:1) (DASYN161), EC 2.7.7.41
   Diphosphate + CDP-1,2-dihexadec-9-enoylglycerol <-> 1,2-dihexadec-9-enoyl-sn-glycerol 3-phosphate + CTP C9H12N3O14P3  (cytosol)
   Genes: 1185660.4.peg.1658 or 1185660.4.peg.503

6. CDP-diacylglycerol synthetase (n-C18:0) (DASYN180), EC 2.7.7.41
   Diphosphate + CDP-1,2-dioctadecanoylglycerol <-> H+ + 1,2-dioctadecanoyl-sn-glycerol 3-phosphate + CTP C9H12N3O14P3  (cytosol)
   Genes: 1185660.4.peg.1658 or 1185660.4.peg.503

7. CDP-diacylglycerol synthetase (n-C18:1) (DASYN181), EC 2.7.7.41
   Diphosphate + CDP-1,2-dioctadec-11-enoylglycerol <-> 1,2-dioctadec-11-enoyl-sn-glycerol 3-phosphate + CTP C9H12N3O14P3  (cytosol)
   Genes: 1185660.4.peg.1658 or 1185660.4.peg.503

8. Diacylglycerol kinase (n-C16:0) (DAGK160), EC 2.7.1.107
   H+ + ADP C10H12N5O10P2 + 1,2-dihexadecanoyl-sn-glycerol 3-phosphate <-> ATP C10H12N5O13P3 + 1,2-Diacyl-sn-glycerol (dihexadecanoyl, n-C16:0)  (cytosol)
   Genes: 1185660.4.peg.885

9. Phospholipase A1 (phosphatidate, n-C16:0) (PLIPA1A160pp), EC 3.1.1.32
   H+ + Hexadecanoate (n-C16:0) + 2-hexadecanoyl-sn-glycerol 3-phosphate <-> H2O + 1,2-dihexadecanoyl-sn-glycerol 3-phosphate  (cytosol)
   Genes: 1185660.4.peg.1329

10. Phospholipase A2 (phosphatidate, n-C16:0) (PLIPA2A160pp), EC 3.1.1.4
   1-hexadecanoyl-sn-glycerol 3-phosphate + Hexadecanoate (n-C16:0) <-> H2O + 1,2-dihexadecanoyl-sn-glycerol 3-phosphate  (cytosol)
   Genes: 1185660.4.peg.1329

11. Phospholipase A1 (phosphatidate, n-C14:1) (PLIPA1A141pp), EC 3.1.1.32
   H2O + 1,2-ditetradec-7-enoyl-sn-glycerol 3-phosphate -> Tetradecenoate (n-C14:1) + 2-tetradec-7-enoyl-sn-glycerol 3-phosphate  (cytosol)
   Genes: 1185660.4.peg.1329

12. Lysophospholipase L2 (2-acylglycerophosphotidate, n-C14:1) (LPLIPAL2A141), EC 3.1.1.5
   H2O + 2-tetradec-7-enoyl-sn-glycerol 3-phosphate -> H+ + Glycerol 3-phosphate + Tetradecenoate (n-C14:1)  (cytosol)
   Genes: 1185660.4.peg.477

13. Glycerol-3-phosphate acyltransferase (C12:0) (G3PAT120), EC 2.3.1.15
   Dodecanoyl-ACP (n-C12:0ACP) + Glycerol 3-phosphate -> ACP + 1-dodecanoyl-sn-glycerol 3-phosphate  (cytosol)
   Genes: 1185660.4.peg.4105

14. 1-tetradecanoyl-sn-glycerol 3-phosphate O-acyltransferase (n-C12:0) (AGPAT120), EC 2.3.1.51
   H+ + 1-dodecanoyl-sn-glycerol 3-phosphate + Dodecanoyl-ACP (n-C12:0ACP) -> ACP + 1,2-didodecanoyl-sn-glycerol 3-phosphate  (cytosol)
   Genes: 1185660.4.peg.502 or 1185660.4.peg.487 or 1185660.4.peg.176

15. Phospholipase A1 (phosphatidate, n-C12:0) (PLIPA1A120pp), EC 3.1.1.32
   H+ + Dodecanoate (n-C12:0) + 2-dodecanoyl-sn-glycerol 3-phosphate <-> H2O + 1,2-didodecanoyl-sn-glycerol 3-phosphate  (cytosol)
   Genes: 1185660.4.peg.1329

16. Phospholipase A2 (phosphatidate, n-C12:0) (PLIPA2A120pp), EC 3.1.1.4
   2 H+ + 1-dodecanoyl-sn-glycerol 3-phosphate + Dodecanoate (n-C12:0) <-> H2O + 1,2-didodecanoyl-sn-glycerol 3-phosphate  (cytosol)
   Genes: 1185660.4.peg.1329

17. Glycerol-3-phosphate acyltransferase (C14:0) (G3PAT140), EC 2.3.1.15
   Myristoyl-ACP (n-C14:0ACP) + Glycerol 3-phosphate -> ACP + 1-tetradecanoyl-sn-glycerol 3-phosphate  (cytosol)
   Genes: 1185660.4.peg.4105

18. 1-tetradecanoyl-sn-glycerol 3-phosphate O-acyltransferase (n-C14:0) (AGPAT140), EC 2.3.1.51
   1-tetradecanoyl-sn-glycerol 3-phosphate + Myristoyl-ACP (n-C14:0ACP) -> ACP + 1,2-ditetradecanoyl-sn-glycerol 3-phosphate  (cytosol)
   Genes: 1185660.4.peg.487 or 1185660.4.peg.176 or 1185660.4.peg.502

19. Phospholipase A1 (phosphatidate, n-C14:0) (PLIPA1A140pp), EC 3.1.1.32
   H2O + 1,2-ditetradecanoyl-sn-glycerol 3-phosphate <-> Tetradecanoate (n-C14:0) + 2-tetradecanoyl-sn-glycerol 3-phosphate  (cytosol)
   Genes: 1185660.4.peg.1329

20. Lysophospholipase L2 (2-acylglycerophosphotidate, n-C14:0) (LPLIPAL2A140), EC 3.1.1.5
   2 H+ + Tetradecanoate (n-C14:0) + Glycerol 3-phosphate <-> H2O + 2-tetradecanoyl-sn-glycerol 3-phosphate  (cytosol)
   Genes: 1185660.4.peg.477

21. Lysophospholipase L1 (2-acylglycerophosphotidate, n-C14:0) (LPLIPAL1A140pp), EC 3.1.1.5
   H+ + Tetradecanoate (n-C14:0) + Glycerol 3-phosphate <-> H2O + 1-tetradecanoyl-sn-glycerol 3-phosphate  (cytosol)
   Genes: 1185660.4.peg.477

22. Phospholipase A2 (phosphatidate, n-C14:0) (PLIPA2A140pp), EC 3.1.1.4
   H+ + 1-tetradecanoyl-sn-glycerol 3-phosphate + Tetradecanoate (n-C14:0) <-> H2O + 1,2-ditetradecanoyl-sn-glycerol 3-phosphate  (cytosol)
   Genes: 1185660.4.peg.1329

23. Glycerol-3-phosphate acyltransferase (C14:1) (G3PAT141), EC 2.3.1.15
   H+ + Cis-tetradec-7-enoyl-[acyl-carrier protein] (n-C14:1) + Glycerol 3-phosphate -> ACP + 1-tetradec-7-enoyl-sn-glycerol 3-phosphate  (cytosol)
   Genes: 1185660.4.peg.4105

24. 1-tetradec-7-enoyl-sn-glycerol 3-phosphate O-acyltransferase (n-C14:1) (AGPAT141), EC 2.3.1.51
   Cis-tetradec-7-enoyl-[acyl-carrier protein] (n-C14:1) + 1-tetradec-7-enoyl-sn-glycerol 3-phosphate -> ACP + 1,2-ditetradec-7-enoyl-sn-glycerol 3-phosphate  (cytosol)
   Genes: 1185660.4.peg.502 or 1185660.4.peg.487 or 1185660.4.peg.176

25. Phospholipase A2 (phosphatidate, n-C14:1) (PLIPA2A141pp), EC 3.1.1.4
   H2O + 1,2-ditetradec-7-enoyl-sn-glycerol 3-phosphate -> 1-tetradec-7-enoyl-sn-glycerol 3-phosphate + Tetradecenoate (n-C14:1)  (cytosol)
   Genes: 1185660.4.peg.1329

26. Lysophospholipase L1 (2-acylglycerophosphotidate, n-C14:1) (LPLIPAL1A141pp), EC 3.1.1.5
   H2O + 1-tetradec-7-enoyl-sn-glycerol 3-phosphate -> H+ + Glycerol 3-phosphate + Tetradecenoate (n-C14:1)  (cytosol)
   Genes: 1185660.4.peg.477

27. Glycerol-3-phosphate acyltransferase (C16:0) (G3PAT160), EC 2.3.1.15
   3 H+ + Palmitoyl-ACP (n-C16:0ACP) + Glycerol 3-phosphate -> ACP + 1-hexadecanoyl-sn-glycerol 3-phosphate  (cytosol)
   Genes: 1185660.4.peg.4105

28. 1-hexadecanoyl-sn-glycerol 3-phosphate O-acyltransferase (n-C16:0) (AGPAT160), EC 2.3.1.51
   Palmitoyl-ACP (n-C16:0ACP) + 1-hexadecanoyl-sn-glycerol 3-phosphate -> ACP + 1,2-dihexadecanoyl-sn-glycerol 3-phosphate  (cytosol)
   Genes: 1185660.4.peg.487 or 1185660.4.peg.176 or 1185660.4.peg.502

29. Glycerol-3-phosphate acyltransferase (C16:1) (G3PAT161), EC 2.3.1.15
   3 H+ + Cis-hexadec-9-enoyl-[acyl-carrier protein] (n-C16:1) + Glycerol 3-phosphate -> ACP + 1-hexadec-9-enoyl-sn-glycerol 3-phosphate  (cytosol)
   Genes: 1185660.4.peg.4105

30. 1-hexadec-7-enoyl-sn-glycerol 3-phosphate O-acyltransferase (n-C16:1) (AGPAT161), EC 2.3.1.51
   H+ + Cis-hexadec-9-enoyl-[acyl-carrier protein] (n-C16:1) + 1-hexadec-9-enoyl-sn-glycerol 3-phosphate -> ACP + 1,2-dihexadec-9-enoyl-sn-glycerol 3-phosphate  (cytosol)
   Genes: 1185660.4.peg.487 or 1185660.4.peg.176 or 1185660.4.peg.502

31. Glycerol-3-phosphate acyltransferase (C18:0) (G3PAT180), EC 2.3.1.15
   H+ + Octadecanoyl-ACP (n-C18:0ACP) + Glycerol 3-phosphate -> ACP + 1-octadecanoyl-sn-glycerol 3-phosphate  (cytosol)
   Genes: 1185660.4.peg.4105

32. 1-octadecanoyl-sn-glycerol 3-phosphate O-acyltransferase (n-C18:0) (AGPAT180), EC 2.3.1.51
   2 H+ + Octadecanoyl-ACP (n-C18:0ACP) + 1-octadecanoyl-sn-glycerol 3-phosphate -> ACP + 1,2-dioctadecanoyl-sn-glycerol 3-phosphate  (cytosol)
   Genes: 1185660.4.peg.176 or 1185660.4.peg.487 or 1185660.4.peg.502

33. Phospholipase A2 (phosphatidate, n-C18:0) (PLIPA2A180pp), EC 3.1.1.4
   H+ + 1-octadecanoyl-sn-glycerol 3-phosphate + Octadecanoate (n-C18:0) -> H2O + 1,2-dioctadecanoyl-sn-glycerol 3-phosphate  (cytosol)
   Genes: 1185660.4.peg.1329

34. Glycerol-3-phosphate acyltransferase (C18:1) (G3PAT181), EC 2.3.1.15
   H+ + Cis-octadec-11-enoyl-[acyl-carrier protein] (n-C18:1) + Glycerol 3-phosphate -> ACP + 1-octadec-11-enoyl-sn-glycerol 3-phosphate  (cytosol)
   Genes: 1185660.4.peg.4105

35. 1-octadec-7-enoyl-sn-glycerol 3-phosphate O-acyltransferase (n-C18:1) (AGPAT181), EC 2.3.1.51
   Cis-octadec-11-enoyl-[acyl-carrier protein] (n-C18:1) + 1-octadec-11-enoyl-sn-glycerol 3-phosphate -> ACP + 1,2-dioctadec-11-enoyl-sn-glycerol 3-phosphate  (cytosol)
   Genes: 1185660.4.peg.502 or 1185660.4.peg.176 or 1185660.4.peg.487

36. Glycerol-3-phosphate dehydrogenase (NAD) (G3PD1), EC 1.1.1.8, 1.1.1.94
   H+ + Nicotinamide adenine dinucleotide - reduced + Dihydroxyacetone phosphate <-> Nicotinamide adenine dinucleotide + Glycerol 3-phosphate  (cytosol)
   Genes: 1185660.4.peg.202 or 1185660.4.peg.202

37. Glycerophosphodiester phosphodiesterase (Glycerophosphoglycerol) (GPDDA4), EC 3.1.4.46
   H+ + Glycerol + Glycerol 3-phosphate <-> H2O + Glycerophosphoglycerol  (cytosol)
   Genes: 1185660.4.peg.1164 or 1185660.4.peg.78

38. Lysophospholipase L1 (2-acylglycerophosphotidate, n-C12:0) (LPLIPAL1A120pp), EC 3.1.1.5
   H+ + Glycerol 3-phosphate + Dodecanoate (n-C12:0) -> H2O + 1-dodecanoyl-sn-glycerol 3-phosphate  (cytosol)
   Genes: 1185660.4.peg.477

39. Lysophospholipase L1 (2-acylglycerophosphotidate, n-C16:0) (LPLIPAL1A160pp), EC 3.1.1.5
   2 H+ + Hexadecanoate (n-C16:0) + Glycerol 3-phosphate -> H2O + 1-hexadecanoyl-sn-glycerol 3-phosphate  (cytosol)
   Genes: 1185660.4.peg.477

40. Lysophospholipase L1 (2-acylglycerophosphotidate, n-C18:0) (LPLIPAL1A180pp), EC 3.1.1.5
   H+ + Octadecanoate (n-C18:0) + Glycerol 3-phosphate -> H2O + 1-octadecanoyl-sn-glycerol 3-phosphate  (cytosol)
   Genes: 1185660.4.peg.477

41. Lysophospholipase L2 (2-acylglycerophosphotidate, n-C12:0) (LPLIPAL2A120), EC 3.1.1.5
   2 H+ + Glycerol 3-phosphate + Dodecanoate (n-C12:0) -> H2O + 2-dodecanoyl-sn-glycerol 3-phosphate  (cytosol)
   Genes: 1185660.4.peg.477

42. Lysophospholipase L2 (2-acylglycerophosphotidate, n-C16:0) (LPLIPAL2A160), EC 3.1.1.5
   H+ + Hexadecanoate (n-C16:0) + Glycerol 3-phosphate -> H2O + 2-hexadecanoyl-sn-glycerol 3-phosphate  (cytosol)
   Genes: 1185660.4.peg.477

43. Lysophospholipase L2 (2-acylglycerophosphotidate, n-C18:0) (LPLIPAL2A180), EC 3.1.1.5
   H+ + Octadecanoate (n-C18:0) + Glycerol 3-phosphate -> H2O + 2-octadecanoyl-sn-glycerol 3-phosphate  (cytosol)
   Genes: 1185660.4.peg.477

44. Phospholipase A1 (phosphatidate, n-C18:0) (PLIPA1A180pp), EC 3.1.1.32
   H+ + Octadecanoate (n-C18:0) + 2-octadecanoyl-sn-glycerol 3-phosphate -> H2O + 1,2-dioctadecanoyl-sn-glycerol 3-phosphate  (cytosol)
   Genes: 1185660.4.peg.1329

45. Phosphatidylglycerol synthase (n-C12:0) (PGSA120), EC 2.7.8.5
   CMP C9H12N3O8P + Phosphatidylglycerophosphate (didodecanoyl, n-C12:0) <-> CDP-1,2-didodecanoylglycerol + Glycerol 3-phosphate  (cytosol)
   Genes: 1185660.4.peg.496 or 1185660.4.peg.2313

46. Phosphatidylserine syntase (n-C12:0) (PSSA120), EC 2.7.8.8
   L-Serine + CDP-1,2-didodecanoylglycerol -> 2 H+ + CMP C9H12N3O8P + Phosphatidylserine (didodecanoyl, n-C12:0)  (cytosol)
   Genes: 1185660.4.peg.3482 or 1185660.4.peg.2356

47. Phosphatidylglycerol synthase (n-C16:0) (PGSA160), EC 2.7.8.5
   H+ + CMP C9H12N3O8P + Phosphatidylglycerophosphate (dihexadecanoyl, n-C16:0) <-> CDP-1,2-dihexadecanoylglycerol + Glycerol 3-phosphate  (cytosol)
   Genes: 1185660.4.peg.496 or 1185660.4.peg.2313

48. Phosphatidylserine syntase (n-C16:0) (PSSA160), EC 2.7.8.8
   L-Serine + CDP-1,2-dihexadecanoylglycerol -> H+ + CMP C9H12N3O8P + Phosphatidylserine (dihexadecanoyl, n-C16:0)  (cytosol)
   Genes: 1185660.4.peg.3482 or 1185660.4.peg.2356

49. Phosphatidylglycerol synthase (n-C16:1) (PGSA161), EC 2.7.8.5
   H+ + CMP C9H12N3O8P + Phosphatidylglycerophosphate (dihexadec-9-enoyl, n-C16:1) <-> CDP-1,2-dihexadec-9-enoylglycerol + Glycerol 3-phosphate  (cytosol)
   Genes: 1185660.4.peg.2313 or 1185660.4.peg.496

50. Phosphatidylserine syntase (n-C16:1) (PSSA161), EC 2.7.8.8
   L-Serine + CDP-1,2-dihexadec-9-enoylglycerol -> 2 H+ + CMP C9H12N3O8P + Phosphatidylserine (dihexadec-9-enoyl, n-C16:1)  (cytosol)
   Genes: 1185660.4.peg.2356 or 1185660.4.peg.3482

51. Phosphatidylglycerol synthase (n-C18:0) (PGSA180), EC 2.7.8.5
   H+ + CMP C9H12N3O8P + Phosphatidylglycerophosphate (dioctadecanoyl, n-C18:0) <-> CDP-1,2-dioctadecanoylglycerol + Glycerol 3-phosphate  (cytosol)
   Genes: 1185660.4.peg.2313 or 1185660.4.peg.496

52. Phosphatidylserine syntase (n-C18:0) (PSSA180), EC 2.7.8.8
   L-Serine + CDP-1,2-dioctadecanoylglycerol -> H+ + CMP C9H12N3O8P + Phosphatidylserine (dioctadecanoyl, n-C18:0)  (cytosol)
   Genes: 1185660.4.peg.2356 or 1185660.4.peg.3482

53. Phosphatidylglycerol synthase (n-C18:1) (PGSA181), EC 2.7.8.5
   CMP C9H12N3O8P + Phosphatidylglycerophosphate (dioctadec-11-enoyl, n-C18:1) <-> CDP-1,2-dioctadec-11-enoylglycerol + Glycerol 3-phosphate  (cytosol)
   Genes: 1185660.4.peg.2313 or 1185660.4.peg.496

54. Phosphatidylserine syntase (n-C18:1) (PSSA181), EC 2.7.8.8
   L-Serine + CDP-1,2-dioctadec-11-enoylglycerol -> 2 H+ + CMP C9H12N3O8P + Phosphatidylserine (dioctadec-11-enoyl, n-C18:1)  (cytosol)
   Genes: 1185660.4.peg.3482 or 1185660.4.peg.2356

55. Phosphatidylserine decarboxylase (n-C18:1) (PSD181), EC 4.1.1.65
   CO2 + Phosphatidylethanolamine (dioctadec-11-enoyl, n-C18:1) <-> 2 H+ + Phosphatidylserine (dioctadec-11-enoyl, n-C18:1)  (cytosol)
   Genes: 1185660.4.peg.2635

56. Phosphatidylserine decarboxylase (n-C18:0) (PSD180), EC 4.1.1.65
   CO2 + Phosphatidylethanolamine (dioctadecanoyl, n-C18:0) <-> H+ + Phosphatidylserine (dioctadecanoyl, n-C18:0)  (cytosol)
   Genes: 1185660.4.peg.2635

57. Phosphatidylserine decarboxylase (n-C16:1) (PSD161), EC 4.1.1.65
   CO2 + Phosphatidylethanolamine (dihexadec-9enoyl, n-C16:1) <-> 2 H+ + Phosphatidylserine (dihexadec-9-enoyl, n-C16:1)  (cytosol)
   Genes: 1185660.4.peg.2635

58. Phosphatidylserine decarboxylase (n-C16:0) (PSD160), EC 4.1.1.65
   CO2 + Phosphatidylethanolamine (dihexadecanoyl, n-C16:0) <-> H+ + Phosphatidylserine (dihexadecanoyl, n-C16:0)  (cytosol)
   Genes: 1185660.4.peg.2635

59. Phosphatidylserine decarboxylase (n-C12:0) (PSD120), EC 4.1.1.65
   CO2 + Phosphatidylethanolamine (didodecanoyl, n-C12:0) <-> 2 H+ + Phosphatidylserine (didodecanoyl, n-C12:0)  (cytosol)
   Genes: 1185660.4.peg.2635

60. Glycerophosphodiester phosphodiesterase (Glycerophosphocholine) (GPDDA1), EC 3.1.4.2, 3.1.4.46
   H2O + Sn-Glycero-3-phosphocholine -> H+ + Choline C5H14NO + Glycerol 3-phosphate  (cytosol)
   Genes: 1185660.4.peg.78 or 1185660.4.peg.1164

61. Glycerophosphodiester phosphodiesterase (Glycerophosphoethanolamine) (GPDDA2), EC 3.1.4.2, 3.1.4.46
   H2O + Sn-Glycero-3-phosphoethanolamine -> H+ + Ethanolamine + Glycerol 3-phosphate  (cytosol)
   Genes: 1185660.4.peg.78 or 1185660.4.peg.1164

62. Lysophospholipase L2 (2-acylglycerophosphoethanolamine, n-C16:0) (LPLIPAL2E160), EC 3.1.1.5
   H+ + Hexadecanoate (n-C16:0) + Sn-Glycero-3-phosphoethanolamine <-> H2O + 2-Acyl-sn-glycero-3-phosphoethanolamine (n-C16:0)  (cytosol)
   Genes: 1185660.4.peg.477

63. Lysophospholipase L2 (2-acylglycerophosphoethanolamine, n-C18:0) (LPLIPAL2E180), EC 3.1.1.5
   H+ + Octadecanoate (n-C18:0) + Sn-Glycero-3-phosphoethanolamine <-> H2O + 2-Acyl-sn-glycero-3-phosphoethanolamine (n-C18:0)  (cytosol)
   Genes: 1185660.4.peg.477

Genes: 1185660.4.peg.502, 1185660.4.peg.487, 1185660.4.peg.176, 1185660.4.peg.885, 1185660.4.peg.503, 1185660.4.peg.1658, 1185660.4.peg.4105, 1185660.4.peg.202, 1185660.4.peg.78, 1185660.4.peg.1164, 1185660.4.peg.477, 1185660.4.peg.496, 1185660.4.peg.2313, 1185660.4.peg.1329, 1185660.4.peg.2635, 1185660.4.peg.3482, 1185660.4.peg.2356